FMN biosynthesis in Thermosulfidibacter takaii ABI70S6

Class: Cofactor biosynthesis. Proteins placed by automatic annotation (unreviewed entries).

Sub-pathway: FMN from riboflavin (ATP route)
Step 1 of 1: riboflavin kinase (EC 2.7.1.26); FAD synthase (EC 2.7.7.2). Genes: ribF (TST_0820, A0A0S3QTG7)
  riboflavin + ATP = FMN + ADP + H(+) [RHEA:14357]
  FMN + ATP + H(+) = FAD + diphosphate [RHEA:17237]
